MapMan bin: Protein translocation > chloroplast > inner envelope Sec2 post-import insertion system > component SecY2
Species: Malus domestica
Database: MapMan bin assignment (PLAZA 5.0)
Identifier: 23.1.4.2
Parent bin: Protein translocation > chloroplast > inner envelope Sec2 post-import insertion system

Genes assigned to this bin (2):
- MD03G1266100
- MD11G1286500
